Pathway: Pantothenate and CoA biosynthesis - Streptomyces drozdowiczii
KEGG pathway sdrz00770
Organism: Streptomyces drozdowiczii (Prokaryotes > Bacteria > Actinomycetota > Streptomyces)
Projected from a reference pathway through KEGG orthologs, so not all of it need apply to this organism.
Class: Metabolism > Metabolism of cofactors and vitamins

Coenzyme A biosynthesis, pantothenate => CoA (module M00120, complete in this genome):
1) Pantothenate => D-4'-Phosphopantothenate. ATP + Pantothenate <=> ADP + D-4'-Phosphopantothenate (R03018, EC 2.7.1.33). Catalysed by type I pantothenate kinase: coaA (NEH16_12510); type III pantothenate kinase: NEH16_17655.
2) D-4'-Phosphopantothenate => (R)-4'-Phosphopantothenoyl-L-cysteine. CTP + D-4'-Phosphopantothenate + L-Cysteine <=> CMP + Diphosphate + (R)-4'-Phosphopantothenoyl-L-cysteine (R04231, EC 6.3.2.5). Catalysed by phosphopantothenoylcysteine decarboxylase / phosphopantothenate---cysteine ligase: coaBC (NEH16_26750).
3) (R)-4'-Phosphopantothenoyl-L-cysteine => Pantetheine 4'-phosphate. (R)-4'-Phosphopantothenoyl-L-cysteine <=> Pantetheine 4'-phosphate + CO2 (R03269, EC 4.1.1.36). Catalysed by phosphopantothenoylcysteine decarboxylase / phosphopantothenate---cysteine ligase: coaBC.
4) Pantetheine 4'-phosphate <=> Dephospho-CoA. ATP + Pantetheine 4'-phosphate <=> Diphosphate + Dephospho-CoA (R03035, EC 2.7.7.3). Catalysed by pantetheine-phosphate adenylyltransferase: coaD (NEH16_08610).
5) Dephospho-CoA => CoA. ATP + Dephospho-CoA <=> ADP + CoA (R00130, EC 2.7.1.24). Catalysed by dephospho-CoA kinase: coaE (NEH16_24250).

Pantothenate biosynthesis, valine/L-aspartate => pantothenate (module M00119, partly present):
1) L-Valine <=> 3-Methyl-2-oxobutanoic acid. L-Valine + 2-Oxoglutarate <=> 3-Methyl-2-oxobutanoic acid + L-Glutamate (R01214, EC 2.6.1.42). Catalysed by branched-chain amino acid aminotransferase: NEH16_08970, NEH16_26400.
2) 3-Methyl-2-oxobutanoic acid => 2-Dehydropantoate. 5,10-Methylenetetrahydrofolate + 3-Methyl-2-oxobutanoic acid + H2O <=> Tetrahydrofolate + 2-Dehydropantoate (R01226, EC 2.1.2.11). Catalysed by 3-methyl-2-oxobutanoate hydroxymethyltransferase: panB (NEH16_22855).
3) 2-Dehydropantoate <=> (R)-Pantoate. Reaction R02472. No gene is listed for this step.
4) New starting compound: L-Aspartate => beta-Alanine. L-Aspartate <=> beta-Alanine + CO2 (R00489, EC 4.1.1.11). Catalysed by aspartate 1-decarboxylase: NEH16_02800.
5) (R)-Pantoate + beta-Alanine => Pantothenate. ATP + (R)-Pantoate + beta-Alanine <=> AMP + Diphosphate + Pantothenate (R02473, EC 6.3.2.1). Catalysed by pantoate--beta-alanine ligase: panC (NEH16_17640).

Further reactions:
  3-Aminopropanal => beta-Alanine. 3-Aminopropanal + NAD+ + H2O <=> beta-Alanine + NADH + H+ (R00904, EC 1.2.1.3). Catalysed by aldehyde dehydrogenase (NAD+): NEH16_11715, NEH16_17470, NEH16_25480.
  CoA + Apo-[acyl-carrier protein] => Acyl-carrier protein + Adenosine 3',5'-bisphosphate. CoA + Apo-[acyl-carrier protein] <=> Adenosine 3',5'-bisphosphate + Acyl-carrier protein (R01625, EC 2.7.8.-). Catalysed by 4'-phosphopantetheinyl transferase: NEH16_06685, NEH16_29030, NEH16_30175, NEH16_31530, NEH16_32445.
  Pyruvate => (S)-2-Acetolactate. (S)-2-Acetolactate + CO2 <=> 2 Pyruvate (R00226, EC 2.2.1.6). Catalysed by acetolactate synthase I/II/III large subunit: NEH16_06680, NEH16_09035, NEH16_20865, NEH16_24105; acetolactate synthase I/III small subunit: ilvN (NEH16_06675), ilvN (NEH16_09030).
  (S)-2-Acetolactate => (R)-2,3-Dihydroxy-3-methylbutanoate. (R)-2,3-Dihydroxy-3-methylbutanoate + NADP+ <=> (S)-2-Acetolactate + NADPH + H+ (R04439, EC 1.1.1.86). Catalysed by ketol-acid reductoisomerase: ilvC (NEH16_06670), ilvC (NEH16_09025).
  (R)-2,3-Dihydroxy-3-methylbutanoate => 3-Methyl-2-oxobutanoic acid. (R)-2,3-Dihydroxy-3-methylbutanoate <=> 3-Methyl-2-oxobutanoic acid + H2O (R04441, EC 4.2.1.9). Catalysed by dihydroxy-acid dehydratase: ilvD (NEH16_17780).
  5,6-Dihydrouracil => 3-Ureidopropionate. 5,6-Dihydrouracil + H2O <=> 3-Ureidopropionate (R02269, EC 3.5.2.2). Catalysed by dihydropyrimidinase: hydA (NEH16_04520).
  3-Ureidopropionate => beta-Alanine. 3-Ureidopropionate + H2O <=> beta-Alanine + CO2 + Ammonia (R00905, EC 3.5.1.6). Catalysed by beta-ureidopropionase: NEH16_04530; beta-ureidopropionase / N-carbamoyl-L-amino-acid hydrolase: NEH16_19325.
  Pantetheine => Pantetheine 4'-phosphate. ATP + Pantetheine <=> ADP + Pantetheine 4'-phosphate (R02971, EC 2.7.1.33). Catalysed by type I pantothenate kinase: coaA; type III pantothenate kinase: NEH16_17655.
  N-((R)-Pantothenoyl)-L-cysteine => (R)-4'-Phosphopantothenoyl-L-cysteine. ATP + N-((R)-Pantothenoyl)-L-cysteine <=> ADP + (R)-4'-Phosphopantothenoyl-L-cysteine (R04391, EC 2.7.1.33). Catalysed by type I pantothenate kinase: coaA; type III pantothenate kinase: NEH16_17655.

Modules complete in this genome:
  Valine/isoleucine biosynthesis, pyruvate => valine / 2-oxobutanoate => isoleucine (M00019)
  Coenzyme A biosynthesis, pantothenate => CoA (M00120)
